1D-myo-inositol hexakisphosphate biosynthesis V (from Ins(1,3,4)P3)

Organism: Eutrema salsugineum
Source: EsalsugineumCyc enzyme list, placed on PMN pathways by enzyme name (computationally predicted pathway/genome database)

Identifier: PWY-6554
Synonyms: phytate biosynthesis
Pathway class: Phytate Biosynthesis
Linked pathways: phytate -> inositol diphosphates biosynthesis
Evidence in the reference record: computational

Summary (from the reference record of this pathway):
Summary from MetaCyc: General Background 1D-myo-inositol 1,2,3,4,5,6-hexakisphosphate (phytate, phytic acid) is one of the most prevalent forms of phosphorylated inositols in the eukaryotic cell, with a total concentration of 15-100 μM [PMID 3426614, 1684044, 8435066]. It's cellular distribution is not completely known - some of it is soluble, some is "wall-papered" around membranes, while some is bound to proteins [PMID 9838040]. In plant seeds, large amount of phytate are complexed with cations and deposited as globular inclusions in membrane-bound storage bodies [PMID 15700415]. The compound has been proposed to have a number of signaling roles, including regulation of insulin exocytosis [PMID 9114007], regulation of nuclear mRNA export [PMID 10390371, 10683435], binding of the clathrin assembly proteins AP2 and AP3 [PMID 1849645, 1371119], inhibition of clathrin cage assembly [PMID 7814377, 7829485], and inhibition of serine and threonine protein phosphatases that are thought to regulate L-type Ca2+ channels [PMID 9334307]. About This Pathway In plant cells phytate serves as a storage form of myo-inositol, phosphate and mineral nutrients for utilization during seed germination and seedling growth. It is deposited within single-membrane storage organelles referred to as protein bodies and is usually present as mixed complexes with different cations, including K+, Mg2+, Ca2+, Fe2+, and Zn2+, known as phytin [PMID 11590064, 8744268]. Although phytin only makes up about 1% of the seed weight, it may contain up to 80% of the total seed phosphorus [PMID 15700415]. Phytate is also present in other plant tissues and organs such as pollen, roots, tuber and turions in smaller quantities [PMID 14568069]. One phytate biosynthetic pathway found in plants proceeds from D-myo-inositol (1,4,5)-trisphosphate (produced by phospholipase C) as described in 1D-myo-inositol hexakisphosphate biosynthesis I (from Ins(1,4,5)P3) by a series of successive phosphorylations carried out by only two enzymes. A second, indirect pathway, has been suggested to occur via D-myo-inositol (1,3,4)-trisphosphate. The pathway is indirect because D-myo-inositol (1,3,4)-trisphosphate itself is produced from D-myo-inositol (1,4,5)-trisphosphate (see D-myo-inositol (1,3,4)-trisphosphate biosynthesis). However, once formed, D-myo-inositol (1,3,4)-trisphosphate can be phosphorylated by inositol-tetrakisphosphate 1-kinase [multifunctional] (AT5G16760.1), an enzyme that does not recognize D-myo-inositol (1,4,5)-trisphosphate as substrate [PMID 14568069]. The products of AT5G16760.1 are then phosphorylated further by the same enzymes used in 1D-myo-inositol hexakisphosphate biosynthesis I (from Ins(1,4,5)P3).

Reactions in order:
1. D-myo-inositol (1,3,4)-trisphosphate + ATP => H+ + D-myo-inositol (1,3,4,6)-tetrakisphosphate + ADP (EC 2.7.1.159; 2.7.1.133-RXN)
   enzyme: inositol 1,3,4-triphosphate 6 kinase, encoded by THHALV10014130M.G, THHALV10025442M.G, THHALV10001421M.G, THHALV10022771M.G
2. D-myo-inositol (1,3,4,6)-tetrakisphosphate + ATP => H+ + D-myo-inositol 1,3,4,5,6-pentakisphosphate + ADP (EC 2.7.1.140; 2.7.1.140-RXN)
   enzyme: inositol 1,3,4,6-tetrakisphosphate 5-kinase, encoded by THHALV10013933M.G, THHALV10004707M.G
3. D-myo-inositol (1,3,4)-trisphosphate + ATP => H+ + D-myo-inositol (1,3,4,5)-tetrakisphosphate + ADP (EC 2.7.1.159; 2.7.1.139-RXN)
   enzyme: myo-inositol polyphosphate kinase, encoded by THHALV10014130M.G, THHALV10025442M.G, THHALV10001421M.G, THHALV10022771M.G
4. D-myo-inositol (1,3,4,5)-tetrakisphosphate + ATP => H+ + D-myo-inositol 1,3,4,5,6-pentakisphosphate + ADP (EC 2.7.1.151; RXN-7184)
   no enzyme is linked to this step in the database
5. ATP + D-myo-inositol 1,3,4,5,6-pentakisphosphate => ADP + phytate + H+ (EC 2.7.1.158; RXN-7163)
   enzyme: inositol-1,3,4,5,6-pentakisphosphate 2-kinase, encoded by THHALV10003206M.G, THHALV10007647M.G
   follows step 2

Genes (8): THHALV10014130M.G, THHALV10025442M.G, THHALV10001421M.G, THHALV10022771M.G, THHALV10013933M.G, THHALV10004707M.G, THHALV10003206M.G, THHALV10007647M.G
